Organism: Lolium perenne
Source: MapMan bin assignment (PLAZA 5.0)

Genes assigned to this bin (1):
- V3.Lp_chr3_0G7582

MapMan bin: Cell cycle organisation > organelle division > plastid division > peptidoglycan system > GlcNAc:UDP-N-acetylmuramic acid pentapeptide-PP-undecaprenol formation > enzyme MraY
Identifier: 13.6.1.8.3.1
Parent bin: Cell cycle organisation > organelle division > plastid division > peptidoglycan system > GlcNAc:UDP-N-acetylmuramic acid pentapeptide-PP-undecaprenol formation
